Peptidyl-diphthamide biosynthesis in Aspergillus ellipticus CBS 707.79

Class: Protein modification. Proteins placed by automatic annotation (unreviewed entries).

Member: 2-(3-amino-3-carboxypropyl)histidine synthase (EC 2.5.1.108). Genes: BO71DRAFT_67350 (A0A319DHW6)
  L-histidyl-[translation elongation factor 2] + S-adenosyl-L-methionine = 2-[(3S)-amino-3-carboxypropyl]-L-histidyl-[translation elongation factor 2] + S-methyl-5'-thioadenosine + H(+) [RHEA:36783]
Member: diphthine methyl ester synthase (EC 2.1.1.314). Genes: BO71DRAFT_437298 (A0A319DPZ2)
  2-[(3S)-amino-3-carboxypropyl]-L-histidyl-[translation elongation factor 2] + 4 S-adenosyl-L-methionine = diphthine methyl ester-[translation elongation factor 2] + 4 S-adenosyl-L-homocysteine + 3 H(+) [RHEA:42652]
Member. Genes: BO71DRAFT_417952 (A0A319DFW1)
  [3Fe-4S](1+)-[protein] + Fe(2+)-[Dph3] = [3Fe-4S](0)-[protein] + Fe(3+)-[Dph3] [RHEA:71235]
  2 [3Fe-4S](0)-[protein] + 2 Fe(2+)-[Dph3] + NADH = 2 [4Fe-4S](1+)-[protein] + 2 [Dph3] + NAD(+) + H(+) [RHEA:71239]
Other members. Genes: BO71DRAFT_401876 (A0A319CZW0), BO71DRAFT_356464 (A0A319DXC6)
